# Selenocompound metabolism - Amycolatopsis mediterranei S699
KEGG pathway amn00450
Organism: Amycolatopsis mediterranei S699 (Prokaryotes > Bacteria > Actinomycetota > Amycolatopsis)
Genes are placed on KEGG's reference pathway by orthology. The organism may not use every step.
Class: Metabolism > Metabolism of other amino acids

Reactions
- L-Selenocysteine => L-Alanine + Hydrogen selenide. L-Selenocysteine + Reduced acceptor <=> Hydrogen selenide + L-Alanine + Acceptor (R03599, EC 4.4.1.16). Catalysed by cysteine desulfurase / selenocysteine lyase: RAM_10930, RAM_14395.
- Hydrogen selenide => Selenophosphoric acid. ATP + Hydrogen selenide + H2O <=> AMP + Selenophosphoric acid + Orthophosphate (R03595, EC 2.7.9.3). Catalysed by selenide, water dikinase: RAM_26070.
- L-Seryl-tRNA(Sec) + Selenophosphoric acid => L-Selenocysteinyl-tRNA(Sec). L-Seryl-tRNA(Sec) + Selenophosphoric acid <=> L-Selenocysteinyl-tRNA(Sec) + Orthophosphate (R08219, EC 2.9.1.1). Catalysed by L-seryl-tRNA(Ser) seleniumtransferase: RAM_26060.
- Selenate => Adenylyl selenate. ATP + Selenate <=> Diphosphate + Adenylyl selenate (R04929, EC 2.7.7.4). Catalysed by bifunctional enzyme CysN/CysC: RAM_14455; sulfate adenylyltransferase subunit 1: RAM_34170; sulfate adenylyltransferase subunit 2: RAM_14460, RAM_34165.
- L-Selenocysteine => L-Selenocystathionine. O-Phosphorylhomoserine + L-Selenocysteine <=> L-Selenocystathionine + Orthophosphate (R04944, EC 2.5.1.48). Catalysed by cystathionine gamma-synthase: RAM_00310, RAM_41635.
- L-Selenocystathionine => Selenohomocysteine. L-Selenocystathionine + H2O <=> Selenohomocysteine + Ammonia + Pyruvate (R04941, EC 4.4.1.13). Catalysed by cysteine-S-conjugate beta-lyase: RAM_42585.
- Selenohomocysteine => L-Selenomethionine. Selenohomocysteine + 5-Methyltetrahydropteroyltri-L-glutamate <=> L-Selenomethionine + Tetrahydropteroyltri-L-glutamate (R09365, EC 2.1.1.13). Catalysed by 5-methyltetrahydrofolate--homocysteine methyltransferase: RAM_25035, metH (RAM_26370).
- L-Selenomethionine => Methaneselenol. L-Selenomethionine + H2O <=> Methaneselenol + Ammonia + 2-Oxobutanoate (R04770, EC 4.4.1.11). Catalysed by methionine-gamma-lyase: RAM_39755.
- L-Selenomethionine => Selenomethionyl-tRNA(Met). ATP + L-Selenomethionine + tRNA(Met) <=> AMP + Diphosphate + Selenomethionyl-tRNA(Met) (R04773, EC 6.1.1.10). Catalysed by methionyl-tRNA synthetase: RAM_42375.
- L-Selenocysteine => L-Selenocystathionine. O-Succinyl-L-homoserine + L-Selenocysteine <=> L-Selenocystathionine + Succinate (R04946, EC 2.5.1.48). Catalysed by cystathionine gamma-synthase: RAM_00310, RAM_41635.
- Selenite => Hydrogen selenide. Hydrogen selenide + 3 NADP+ + 3 H2O <=> Selenite + 3 NADPH + 5 H+ (R03596, EC 1.8.1.9). Catalysed by thioredoxin reductase (NADPH): RAM_07470, RAM_47960.
- Methylselenic acid => Methaneselenol. 2 NADPH + 2 H+ + Methylselenic acid <=> 2 NADP+ + 2 H2O + Methaneselenol (R09372, EC 1.8.1.9). Catalysed by thioredoxin reductase (NADPH): RAM_07470, RAM_47960.
